KBase model GCF_000022305.1: One carbon pool by folate
Organism: [Acidovorax] ebreus TPSY
7 reactions and 5 genes.
The model file names no subsystems; reactions are grouped by the subsystem or pathway that their identifiers have in BiGG, VMH, KEGG or MetaCyc, so a group may be only a fragment of its pathway.

1. 5-methyltetrahydrofolate:NADP+ oxidoreductase, EC 1.5.1.20
   NADP + 5-Methyltetrahydrofolate <-> NADPH + H+ + 5-10-Methylenetetrahydrofolate  (cytosol)
   Genes: DTPSY_RS02965

2. 5,10-methylenetetrahydrofolate:NADP+ oxidoreductase, EC 1.5.1.5
   NADP + 5-10-Methylenetetrahydrofolate <-> NADPH + 5-10-Methenyltetrahydrofolate  (cytosol)
   Genes: DTPSY_RS08310

3. 5,10-Methenyltetrahydrofolate 5-hydrolase(decyclizing), EC 3.5.4.9
   H2O + 5-10-Methenyltetrahydrofolate <-> H+ + 10-Formyltetrahydrofolate  (cytosol)
   Genes: DTPSY_RS08310

4. 5-methyltetrahydrofolate:NAD+ oxidoreductase, EC 1.5.1.20
   NAD + 5-Methyltetrahydrofolate <-> NADH + H+ + 5-10-Methylenetetrahydrofolate  (cytosol)
   Genes: DTPSY_RS02965

5. 5-Formyltetrahydrofolate cyclo-ligase (ADP-forming), EC 6.3.3.2
   ATP + 5-Formyltetrahydrofolate -> ADP + Phosphate + 5-10-Methenyltetrahydrofolate  (cytosol)
   Genes: DTPSY_RS02590

6. 5,6,7,8-Tetrahydrofolate:NADP+ oxidoreductase, EC 1.5.1.3
   NADP + Tetrahydrofolate <-> NADPH + H+ + Dihydrofolate  (cytosol)
   Genes: DTPSY_RS05575 and DTPSY_RS09210

7. Dihydrofolate:NADP+ oxidoreductase, EC 1.5.1.3
   NADP + Dihydrofolate <-> NADPH + H+ + Folate  (cytosol)
   Genes: DTPSY_RS05575 and DTPSY_RS09210